Pathway: Arginine biosynthesis - Metabacillus elymi
KEGG pathway meku00220
Organism: Metabacillus elymi (Prokaryotes > Bacteria > Bacilli > Metabacillus)
The steps and any description are KEGG's general ones. This genome's genes are matched to them by orthology.
Class: Metabolism > Amino acid metabolism

## Ornithine biosynthesis, glutamate => ornithine (module M00028, complete in this genome)
1) L-Glutamate => N-Acetyl-L-glutamate. Acetyl-CoA + L-Glutamate <=> CoA + N-Acetyl-L-glutamate (R00259, EC 2.3.1.1). Catalysed by glutamate N-acetyltransferase / amino-acid N-acetyltransferase: argJ (HUW50_13500).
2) N-Acetyl-L-glutamate => N-Acetyl-L-glutamate 5-phosphate. ATP + N-Acetyl-L-glutamate <=> ADP + N-Acetyl-L-glutamate 5-phosphate (R02649, EC 2.7.2.8). Catalysed by acetylglutamate kinase: argB (HUW50_13505).
3) N-Acetyl-L-glutamate 5-phosphate => N-Acetyl-L-glutamate 5-semialdehyde. N-Acetyl-L-glutamate 5-semialdehyde + Orthophosphate + NADP+ <=> N-Acetyl-L-glutamate 5-phosphate + NADPH + H+ (R03443, EC 1.2.1.38). Catalysed by N-acetyl-gamma-glutamyl-phosphate reductase: HUW50_13495.
4) N-Acetyl-L-glutamate 5-semialdehyde => N-Acetylornithine. N-Acetylornithine + 2-Oxoglutarate <=> N-Acetyl-L-glutamate 5-semialdehyde + L-Glutamate (R02283, EC 2.6.1.11). Catalysed by acetylornithine/N-succinyldiaminopimelate aminotransferase: HUW50_13510.
5) N-Acetylornithine => L-Ornithine. N-Acetylornithine + H2O <=> Acetate + L-Ornithine (R00669, EC 3.5.1.16). Catalysed by acetylornithine deacetylase: HUW50_16865. Alternatively: N-Acetylornithine + L-Glutamate <=> L-Ornithine + N-Acetyl-L-glutamate (R02282, EC 2.3.1.35). Catalysed by glutamate N-acetyltransferase / amino-acid N-acetyltransferase: argJ.

## Arginine biosynthesis, ornithine => arginine (module M00844, complete in this genome)
1) Carbamoyl phosphate + L-Ornithine => L-Citrulline. Carbamoyl phosphate + L-Ornithine <=> Orthophosphate + L-Citrulline (R01398, EC 2.1.3.3). Catalysed by ornithine carbamoyltransferase: argF (HUW50_13525).
2) L-Citrulline + L-Aspartate => N-(L-Arginino)succinate. ATP + L-Citrulline + L-Aspartate <=> AMP + Diphosphate + N-(L-Arginino)succinate (R01954, EC 6.3.4.5). Catalysed by argininosuccinate synthase: HUW50_02295.
3) N-(L-Arginino)succinate => L-Arginine + Fumarate. N-(L-Arginino)succinate <=> Fumarate + L-Arginine (R01086, EC 4.3.2.1). Catalysed by argininosuccinate lyase: argH (HUW50_02290), argH (HUW50_21625).

## Ornithine-ammonia cycle (module M00978, partly present)
1) Ammonia => L-Glutamine. ATP + L-Glutamate + Ammonia <=> ADP + Orthophosphate + L-Glutamine (R00253, EC 6.3.1.2). Catalysed by glutamine synthetase: glnA (HUW50_20310), glnA (HUW50_20970).
2) L-Glutamine => Carbamoyl phosphate. 2 ATP + L-Glutamine + HCO3- + H2O <=> 2 ADP + Orthophosphate + L-Glutamate + Carbamoyl phosphate (R00575, EC 6.3.5.5). Catalysed by carbamoyl-phosphate synthase large subunit: HUW50_13520, carB (HUW50_19430); carbamoyl-phosphate synthase small subunit: HUW50_13515, carA (HUW50_19425).
3) Carbamoyl phosphate => L-Citrulline. Reaction R01398 (argF), as in step 1 of module M00844.
4) L-Citrulline => N-(L-Arginino)succinate. Reaction R01954 (HUW50_02295), as in step 2 of module M00844.
5) N-(L-Arginino)succinate => L-Arginine. Reaction R01086 (argH), as in step 3 of module M00844.
6) L-Arginine => CO2 + Ammonia. Reaction R13308. No gene is listed for this step.

## Further reactions
- N-Acetyl-L-citrulline => L-Citrulline. N-Acetyl-L-citrulline + H2O <=> Acetate + L-Citrulline (R09107, EC 3.5.1.16). Catalysed by acetylornithine deacetylase: HUW50_16865.
- L-Arginine => L-Ornithine + Urea. L-Arginine + H2O <=> L-Ornithine + Urea (R00551, EC 3.5.3.1). Catalysed by arginase: rocF (HUW50_17470).
- L-Glutamate <=> Ammonia. L-Glutamate + NAD+ + H2O <=> 2-Oxoglutarate + Ammonia + NADH + H+ (R00243, EC 1.4.1.2, 1.4.1.3). Catalysed by glutamate dehydrogenase: HUW50_16710, HUW50_26445; glutamate dehydrogenase (NAD(P)+): HUW50_05530, HUW50_11320.
- L-Glutamate <=> Ammonia. L-Glutamate + NADP+ + H2O <=> 2-Oxoglutarate + Ammonia + NADPH + H+ (R00248, EC 1.4.1.3, 1.4.1.4). Catalysed by glutamate dehydrogenase (NAD(P)+): HUW50_05530, HUW50_11320; glutamate dehydrogenase (NADP+): gdhA (HUW50_23910).
- L-Glutamine => Ammonia. L-Glutamine + H2O <=> L-Glutamate + Ammonia (R00256, EC 3.5.1.2, 6.3.5.5). Catalysed by glutaminase: glsA (HUW50_23940); carbamoyl-phosphate synthase large subunit: HUW50_13520, carB; carbamoyl-phosphate synthase small subunit: HUW50_13515, carA; phosphoribosylformylglycinamidine synthase subunit PurQ / glutaminase: purQ (HUW50_10990).
- Urea <=> Urea-1-carboxylate. ATP + Urea + HCO3- <=> ADP + Orthophosphate + Urea-1-carboxylate (R00774, EC 6.3.4.6). Catalysed by urea/guanidine carboxylase: uca (HUW50_14695).
- Urea-1-carboxylate => CO2. Urea-1-carboxylate + H2O <=> 2 CO2 + 2 Ammonia (R00005, EC 3.5.1.54). Catalysed by allophanate hydrolase: atzF (HUW50_14700).
- Urea => Ammonia + HCO3-. Urea + 2 H2O <=> HCO3- + 2 Ammonia (R13420, EC 3.5.1.5). Catalysed by urease subunit alpha: ureC (HUW50_24070); urease subunit beta: HUW50_24075; urease subunit gamma: HUW50_24080.

## Modules complete in this genome
- Ornithine biosynthesis, glutamate => ornithine (M00028)
- Arginine biosynthesis, ornithine => arginine (M00844)
